# RNA biosynthesis > RNA polymerase II-dependent transcription > transcription initiation > TFIIh basal transcription factor complex > core module

Organism: Brachypodium distachyon
Source: MapMan bin assignment (PLAZA 5.0)

RNA biosynthesis > RNA polymerase II-dependent transcription > transcription initiation > TFIIh basal transcription factor complex > core module > component RAD3/XPD (3):
- Bradi1g00427
- LOC100824230 (general transcription and DNA repair factor IIH helicase subunit XPD)
- LOC100833387 (general transcription and DNA repair factor IIH helicase subunit XPD)

RNA biosynthesis > RNA polymerase II-dependent transcription > transcription initiation > TFIIh basal transcription factor complex > core module > component SSL1 (1):
LOC100833758

RNA biosynthesis > RNA polymerase II-dependent transcription > transcription initiation > TFIIh basal transcription factor complex > core module > component SSL2/XPB (1):
LOC100822542

RNA biosynthesis > RNA polymerase II-dependent transcription > transcription initiation > TFIIh basal transcription factor complex > core module > component TFB1 (1):
LOC100845916

RNA biosynthesis > RNA polymerase II-dependent transcription > transcription initiation > TFIIh basal transcription factor complex > core module > component TFB2 (2):
LOC100827851 Bradi1g30300

RNA biosynthesis > RNA polymerase II-dependent transcription > transcription initiation > TFIIh basal transcription factor complex > core module > component TFB4 (1):
- LOC100830439 (general transcription and DNA repair factor IIH subunit TFB4)

RNA biosynthesis > RNA polymerase II-dependent transcription > transcription initiation > TFIIh basal transcription factor complex > core module > component TFB5 (1):
- LOC104581277 (general transcription and DNA repair factor IIH subunit TFB5)

Identifier: 15.3.3.5.1
Parent bin: RNA biosynthesis > RNA polymerase II-dependent transcription > transcription initiation > TFIIh basal transcription factor complex
Child terms with annotated genes: RNA biosynthesis > RNA polymerase II-dependent transcription > transcription initiation > TFIIh basal transcription factor complex > core module > component RAD3/XPD (3); RNA biosynthesis > RNA polymerase II-dependent transcription > transcription initiation > TFIIh basal transcription factor complex > core module > component SSL1 (1); RNA biosynthesis > RNA polymerase II-dependent transcription > transcription initiation > TFIIh basal transcription factor complex > core module > component SSL2/XPB (1); RNA biosynthesis > RNA polymerase II-dependent transcription > transcription initiation > TFIIh basal transcription factor complex > core module > component TFB1 (1); RNA biosynthesis > RNA polymerase II-dependent transcription > transcription initiation > TFIIh basal transcription factor complex > core module > component TFB2 (2); RNA biosynthesis > RNA polymerase II-dependent transcription > transcription initiation > TFIIh basal transcription factor complex > core module > component TFB4 (1); RNA biosynthesis > RNA polymerase II-dependent transcription > transcription initiation > TFIIh basal transcription factor complex > core module > component TFB5 (1)
